Organism: Stentor coeruleus. Proteins placed by automatic annotation (unreviewed entries).

Other members. Genes: SteCoe_29687 (A0A1R2B5S5)

Pathway: glycerol degradation via glycerol kinase pathway (polyol metabolism) in Stentor coeruleus.
